Phenylalanine, tyrosine and tryptophan biosynthesis - Halomonas profundus
KEGG pathway hpro00400
Organism: Halomonas profundus (Prokaryotes > Bacteria > other Gammaproteobacteria > Halomonas)
The steps and any description are KEGG's general ones. This genome's genes are matched to them by orthology.
Class: Metabolism > Amino acid metabolism

Shikimate pathway, phosphoenolpyruvate + erythrose-4P => chorismate (module M00022, complete in this genome)
Step 1: Phosphoenolpyruvate + D-Erythrose 4-phosphate => 2-Dehydro-3-deoxy-D-arabino-heptonate 7-phosphate. Phosphoenolpyruvate + D-Erythrose 4-phosphate + H2O <=> 2-Dehydro-3-deoxy-D-arabino-heptonate 7-phosphate + Orthophosphate (R01826, EC 2.5.1.54). Catalysed by 3-deoxy-7-phosphoheptulonate synthase: LMS44_02485, LMS44_09140.
Step 2: 2-Dehydro-3-deoxy-D-arabino-heptonate 7-phosphate => 3-Dehydroquinate. 2-Dehydro-3-deoxy-D-arabino-heptonate 7-phosphate <=> 3-Dehydroquinate + Orthophosphate (R03083, EC 4.2.3.4). Catalysed by 3-dehydroquinate synthase: aroB (LMS44_03475).
Step 3: 3-Dehydroquinate <=> 3-Dehydroshikimate. 3-Dehydroquinate <=> 3-Dehydroshikimate + H2O (R03084, EC 4.2.1.10). Catalysed by 3-dehydroquinate dehydratase II: aroQ (LMS44_23380).
Step 4: 3-Dehydroshikimate <=> Shikimate. Shikimate + NADP+ <=> 3-Dehydroshikimate + NADPH + H+ (R02413, EC 1.1.1.25). Catalysed by shikimate dehydrogenase: aroE (LMS44_02955).
Step 5: Shikimate => Shikimate 3-phosphate. ATP + Shikimate <=> ADP + Shikimate 3-phosphate (R02412, EC 2.7.1.71). Catalysed by shikimate kinase: aroK (LMS44_03470).
Step 6: Shikimate 3-phosphate <=> 5-O-(1-Carboxyvinyl)-3-phosphoshikimate. Phosphoenolpyruvate + Shikimate 3-phosphate <=> Orthophosphate + 5-O-(1-Carboxyvinyl)-3-phosphoshikimate (R03460, EC 2.5.1.19). Catalysed by cyclohexadieny/prephenate dehydrogenase / 3-phosphoshikimate 1-carboxyvinyltransferase: LMS44_10275.
Step 7: 5-O-(1-Carboxyvinyl)-3-phosphoshikimate => Chorismate. 5-O-(1-Carboxyvinyl)-3-phosphoshikimate <=> Chorismate + Orthophosphate (R01714, EC 4.2.3.5). Catalysed by chorismate synthase: aroC (LMS44_14730).

Tryptophan biosynthesis, chorismate => tryptophan (module M00023, complete in this genome)
Step 1: Chorismate => Anthranilate. Chorismate + Ammonia <=> Anthranilate + Pyruvate + H2O (R00985, EC 4.1.3.27). Catalysed by anthranilate synthase component I: LMS44_09255; anthranilate synthase component II: LMS44_09250, LMS44_14520. Alternatively: Chorismate + L-Glutamine <=> Anthranilate + Pyruvate + L-Glutamate (R00986, EC 4.1.3.27). Catalysed by anthranilate synthase component I: LMS44_09255; anthranilate synthase component II: LMS44_09250, LMS44_14520.
Step 2: Anthranilate <=> N-(5-Phospho-D-ribosyl)anthranilate. N-(5-Phospho-D-ribosyl)anthranilate + Diphosphate <=> Anthranilate + 5-Phospho-alpha-D-ribose 1-diphosphate (R01073, EC 2.4.2.18). Catalysed by anthranilate phosphoribosyltransferase: trpD (LMS44_14515).
Step 3: N-(5-Phospho-D-ribosyl)anthranilate <=> 1-(2-Carboxyphenylamino)-1-deoxy-D-ribulose 5-phosphate (R03509, EC 5.3.1.24). Catalysed by phosphoribosylanthranilate isomerase: LMS44_12645.
Step 4: 1-(2-Carboxyphenylamino)-1-deoxy-D-ribulose 5-phosphate <=> Indoleglycerol phosphate. 1-(2-Carboxyphenylamino)-1-deoxy-D-ribulose 5-phosphate <=> Indoleglycerol phosphate + CO2 + H2O (R03508, EC 4.1.1.48). Catalysed by indole-3-glycerol phosphate synthase: trpC (LMS44_14510).
Step 5: Indoleglycerol phosphate <=> L-Tryptophan. L-Serine + Indoleglycerol phosphate <=> L-Tryptophan + D-Glyceraldehyde 3-phosphate + H2O (R02722, EC 4.2.1.20). Catalysed by tryptophan synthase alpha chain: trpA (LMS44_12635), trpA (LMS44_15490); tryptophan synthase beta chain: trpB (LMS44_12640), trpB (LMS44_15495).

Tyrosine biosynthesis, chorismate => arogenate => tyrosine (module M00040, partly present)
Step 1: Chorismate <=> Prephenate (R01715, EC 5.4.99.5). Catalysed by chorismate mutase / prephenate dehydratase: pheA (LMS44_10270).
Step 2: Prephenate => L-Arogenate. Reaction R01731. No gene is listed for this step.
Step 3: L-Arogenate => L-Tyrosine. L-Arogenate + NAD+ <=> L-Tyrosine + CO2 + NADH + H+ (R00732, EC 1.3.1.43). Catalysed by cyclohexadieny/prephenate dehydrogenase / 3-phosphoshikimate 1-carboxyvinyltransferase: LMS44_10275.

Further reactions
* Prephenate => Phenylpyruvate. Prephenate <=> Phenylpyruvate + H2O + CO2 (R01373, EC 4.2.1.51). Catalysed by chorismate mutase / prephenate dehydratase: pheA.
* Phenylpyruvate <=> L-Phenylalanine. L-Phenylalanine + 2-Oxoglutarate <=> Phenylpyruvate + L-Glutamate (R00694, EC 2.6.1.1, 2.6.1.9). Catalysed by aspartate aminotransferase: LMS44_12575; histidinol-phosphate aminotransferase: LMS44_03200, hisC (LMS44_18540).
* Prephenate <=> 3-(4-Hydroxyphenyl)pyruvate. Prephenate + NAD+ <=> 3-(4-Hydroxyphenyl)pyruvate + CO2 + NADH + H+ (R01728, EC 1.3.1.12). Catalysed by cyclohexadieny/prephenate dehydrogenase / 3-phosphoshikimate 1-carboxyvinyltransferase: LMS44_10275.
* 3-(4-Hydroxyphenyl)pyruvate <=> L-Tyrosine. L-Tyrosine + 2-Oxoglutarate <=> 3-(4-Hydroxyphenyl)pyruvate + L-Glutamate (R00734, EC 2.6.1.1, 2.6.1.9). Catalysed by aspartate aminotransferase: LMS44_12575; histidinol-phosphate aminotransferase: LMS44_03200, hisC.
* L-Arogenate => L-Phenylalanine. L-Arogenate <=> L-Phenylalanine + H2O + CO2 (R00691, EC 4.2.1.51). Catalysed by chorismate mutase / prephenate dehydratase: pheA.
* 3-Dehydroshikimate => 3,4-Dihydroxybenzoate. 3-Dehydroshikimate <=> 3,4-Dihydroxybenzoate + H2O (R01627, EC 4.2.1.118). Catalysed by 3-dehydroshikimate dehydratase: LMS44_23340.
* Shikimate <=> 3-Dehydroshikimate. Shikimate + NAD+ <=> 3-Dehydroshikimate + NADH + H+ (R06847, EC 1.1.1.24). Catalysed by quinate/shikimate dehydrogenase (NAD+): LMS44_23345.
* Indoleglycerol phosphate <=> Indole. Indoleglycerol phosphate <=> Indole + D-Glyceraldehyde 3-phosphate (R02340, EC 4.2.1.20). Catalysed by tryptophan synthase alpha chain: trpA; tryptophan synthase beta chain: trpB.
* Indole => L-Tryptophan. L-Serine + Indole <=> L-Tryptophan + H2O (R00674, EC 4.2.1.20). Catalysed by tryptophan synthase alpha chain: trpA; tryptophan synthase beta chain: trpB.
* Quinate <=> 3-Dehydroquinate. Quinate + NAD+ <=> 3-Dehydroquinate + NADH + H+ (R01872, EC 1.1.1.24). Catalysed by quinate/shikimate dehydrogenase (NAD+): LMS44_23345.

Modules complete in this genome
* Shikimate pathway, phosphoenolpyruvate + erythrose-4P => chorismate (M00022)
* Tryptophan biosynthesis, chorismate => tryptophan (M00023)
